# Plant reproduction > flowering > floral meristem identity control > AP3-PISTILLATA organ-identity heterodimer > component AP3

Organism: Oryza sativa Japonica Group
Source: MapMan bin assignment (MapMan store resource 541)

Genes assigned to this bin (1):
- LOC4342047 (MADS-box transcription factor 16-like)

Identifier: 28.1.4.4.1
Parent bin: Plant reproduction > flowering > floral meristem identity control > AP3-PISTILLATA organ-identity heterodimer
